UMP biosynthesis via salvage pathway in Chryseobacterium flavum

Class: Pyrimidine metabolism. Proteins placed by automatic annotation (unreviewed entries).

Sub-pathway: UMP from uridine
Step 1 of 1: uridine/cytidine kinase (EC 2.7.1.48). Genes: DRF59_14300 (A0A3D9CJQ1)
  uridine + ATP = UMP + ADP + H(+) [RHEA:16825]
  cytidine + ATP = CMP + ADP + H(+) [RHEA:24674]
